EMBL GEMs Pantoea dispersa EGD AAK13: Transport, Inner Membrane (part 1 of 2)
Organism: Pantoea dispersa EGD AAK13
282 reactions and 241 genes.
The model file names no subsystems; reactions are grouped by the subsystem or pathway that their identifiers have in BiGG, VMH, KEGG or MetaCyc, so a group may be only a fragment of its pathway.

1. 1,2 diacylglycerol transport via flipping (periplasm to cytoplasm, n-C16:1) (12DGR161tipp)
   1,2-Diacyl-sn-glycerol (dihexadec-9-enoyl, n-C16:1) [periplasm] => 1,2-Diacyl-sn-glycerol (dihexadec-9-enoyl, n-C16:1) [cytosol]

2. 1,2 diacylglycerol transport via flipping (periplasm to cytoplasm, n-C18:1) (12DGR181tipp)
   1,2-Diacyl-sn-glycerol (dioctadec-11-enoyl, n-C18:1) [periplasm] => 1,2-Diacyl-sn-glycerol (dioctadec-11-enoyl, n-C18:1) [cytosol]

3. (R)-Propane-1,2-diol facilitated transport (periplasm) (12PPDRtpp)
   (R)-Propane-1,2-diol [periplasm] <=> (R)-Propane-1,2-diol [cytosol]

4. (S)-Propane-1,2-diol facilitated transport (periplasm) (12PPDStpp)
   (S)-Propane-1,2-diol [periplasm] <=> (S)-Propane-1,2-diol [cytosol]

5. 1,4-alpha-D-glucan transport via ABC system (periplasm) (14GLUCANabcpp)
   ATP [cytosol] + H2O [cytosol] + 1,4-alpha-D-glucan [periplasm] => 1,4-alpha-D-glucan [cytosol] + ADP [cytosol] + H+ [cytosol] + Phosphate [cytosol]
   Genes: WP_021509413.1 and WP_021509415.1 and WP_021509417.1 and WP_031280088.1

6. 2-Acyl-sn-glycero-3-phosphatidate (n-C12:0) transporter via facilitated diffusion (periplasm) (2AGPA120tipp)
   2-dodecanoyl-sn-glycerol 3-phosphate [periplasm] => 2-dodecanoyl-sn-glycerol 3-phosphate [cytosol]
   Genes: WP_021506696.1

7. 2-Acyl-sn-glycero-3-phosphatidate (n-C14:0) transporter via facilitated diffusion (periplasm) (2AGPA140tipp)
   2-tetradecanoyl-sn-glycerol 3-phosphate [periplasm] => 2-tetradecanoyl-sn-glycerol 3-phosphate [cytosol]
   Genes: WP_021506696.1

8. 2-Acyl-sn-glycero-3-phosphatidate (n-C14:1) transporter via facilitated diffusion (periplasm) (2AGPA141tipp)
   2-tetradec-7-enoyl-sn-glycerol 3-phosphate [periplasm] => 2-tetradec-7-enoyl-sn-glycerol 3-phosphate [cytosol]
   Genes: WP_021506696.1

9. 2-Acyl-sn-glycero-3-phosphatidate (n-C16:0) transporter via facilitated diffusion (periplasm) (2AGPA160tipp)
   2-hexadecanoyl-sn-glycerol 3-phosphate [periplasm] => 2-hexadecanoyl-sn-glycerol 3-phosphate [cytosol]
   Genes: WP_021506696.1

10. 2-Acyl-sn-glycero-3-phosphatidate (n-C16:1) transporter via facilitated diffusion (periplasm) (2AGPA161tipp)
   2-hexadec-9-enoyl-sn-glycerol 3-phosphate [periplasm] => 2-hexadec-9-enoyl-sn-glycerol 3-phosphate [cytosol]
   Genes: WP_021506696.1

11. 2-Acyl-sn-glycero-3-phosphatidate (n-C18:0) transporter via facilitated diffusion (periplasm) (2AGPA180tipp)
   2-octadecanoyl-sn-glycerol 3-phosphate [periplasm] => 2-octadecanoyl-sn-glycerol 3-phosphate [cytosol]
   Genes: WP_021506696.1

12. 2-Acyl-sn-glycero-3-phosphatidate (n-C18:1) transporter via facilitated diffusion (periplasm) (2AGPA181tipp)
   2-octadec-11-enoyl-sn-glycerol 3-phosphate [periplasm] => 2-octadec-11-enoyl-sn-glycerol 3-phosphate [cytosol]
   Genes: WP_021506696.1

13. 2-Acyl-sn-glycero-3-phosphoethanolamine (n-C12:0) transporter via facilitated diffusion (periplasm) (2AGPE120tipp)
   2-Acyl-sn-glycero-3-phosphoethanolamine (n-C12:0) [periplasm] => 2-Acyl-sn-glycero-3-phosphoethanolamine (n-C12:0) [cytosol]
   Genes: WP_021506696.1

14. 2-Acyl-sn-glycero-3-phosphoethanolamine (n-C14:0) transporter via facilitated diffusion (periplasm) (2AGPE140tipp)
   2-Acyl-sn-glycero-3-phosphoethanolamine (n-C14:0) [periplasm] => 2-Acyl-sn-glycero-3-phosphoethanolamine (n-C14:0) [cytosol]
   Genes: WP_021506696.1

15. 2-Acyl-sn-glycero-3-phosphoethanolamine (n-C14:1) transporter via facilitated diffusion (periplasm) (2AGPE141tipp)
   2-Acyl-sn-glycero-3-phosphoethanolamine (n-C14:1) [periplasm] => 2-Acyl-sn-glycero-3-phosphoethanolamine (n-C14:1) [cytosol]
   Genes: WP_021506696.1

16. 2-Acyl-sn-glycero-3-phosphoethanolamine (n-C16:0) transporter via facilitated diffusion (periplasm) (2AGPE160tipp)
   2-Acyl-sn-glycero-3-phosphoethanolamine (n-C16:0) [periplasm] => 2-Acyl-sn-glycero-3-phosphoethanolamine (n-C16:0) [cytosol]
   Genes: WP_021506696.1

17. 2-Acyl-sn-glycero-3-phosphoethanolamine (n-C16:1) transporter via facilitated diffusion (periplasm) (2AGPE161tipp)
   2-Acyl-sn-glycero-3-phosphoethanolamine (n-C16:1) [periplasm] => 2-Acyl-sn-glycero-3-phosphoethanolamine (n-C16:1) [cytosol]
   Genes: WP_021506696.1

18. 2-Acyl-sn-glycero-3-phosphoethanolamine (n-C18:0) transporter via facilitated diffusion (periplasm) (2AGPE180tipp)
   2-Acyl-sn-glycero-3-phosphoethanolamine (n-C18:0) [periplasm] => 2-Acyl-sn-glycero-3-phosphoethanolamine (n-C18:0) [cytosol]
   Genes: WP_021506696.1

19. 2-Acyl-sn-glycero-3-phosphoethanolamine (n-C18:1) transporter via facilitated diffusion (periplasm) (2AGPE181tipp)
   2-Acyl-sn-glycero-3-phosphoethanolamine (n-C18:1) [periplasm] => 2-Acyl-sn-glycero-3-phosphoethanolamine (n-C18:1) [cytosol]
   Genes: WP_021506696.1

20. 2-Acyl-sn-glycero-3-phosphoglycerol (n-C12:0) transporter via facilitated diffusion (periplasm) (2AGPG120tipp)
   2-Acyl-sn-glycero-3-phosphoglycerol (n-C12:0) [periplasm] => 2-Acyl-sn-glycero-3-phosphoglycerol (n-C12:0) [cytosol]
   Genes: WP_021506696.1

21. 2-Acyl-sn-glycero-3-phosphoglycerol (n-C14:0) transporter via facilitated diffusion (periplasm) (2AGPG140tipp)
   2-Acyl-sn-glycero-3-phosphoglycerol (n-C14:0) [periplasm] => 2-Acyl-sn-glycero-3-phosphoglycerol (n-C14:0) [cytosol]
   Genes: WP_021506696.1

22. 2-Acyl-sn-glycero-3-phosphoglycerol (n-C14:1) transporter via facilitated diffusion (periplasm) (2AGPG141tipp)
   2-Acyl-sn-glycero-3-phosphoglycerol (n-C14:1) [periplasm] => 2-Acyl-sn-glycero-3-phosphoglycerol (n-C14:1) [cytosol]
   Genes: WP_021506696.1

23. 2-Acyl-sn-glycero-3-phosphoglycerol (n-C16:0) transporter via facilitated diffusion (periplasm) (2AGPG160tipp)
   2-Acyl-sn-glycero-3-phosphoglycerol (n-C16:0) [periplasm] => 2-Acyl-sn-glycero-3-phosphoglycerol (n-C16:0) [cytosol]
   Genes: WP_021506696.1

24. 2-Acyl-sn-glycero-3-phosphoglycerol (n-C16:1) transporter via facilitated diffusion (periplasm) (2AGPG161tipp)
   2-Acyl-sn-glycero-3-phosphoglycerol (n-C16:1) [periplasm] => 2-Acyl-sn-glycero-3-phosphoglycerol (n-C16:1) [cytosol]
   Genes: WP_021506696.1

25. 2-Acyl-sn-glycero-3-phosphoglycerol (n-C18:0) transporter via facilitated diffusion (periplasm) (2AGPG180tipp)
   2-Acyl-sn-glycero-3-phosphoglycerol (n-C18:0) [periplasm] => 2-Acyl-sn-glycero-3-phosphoglycerol (n-C18:0) [cytosol]
   Genes: WP_021506696.1

26. 2-Acyl-sn-glycero-3-phosphoglycerol (n-C18:1) transporter via facilitated diffusion (periplasm) (2AGPG181tipp)
   2-Acyl-sn-glycero-3-phosphoglycerol (n-C18:1) [periplasm] => 2-Acyl-sn-glycero-3-phosphoglycerol (n-C18:1) [cytosol]
   Genes: WP_021506696.1

27. 2DHGLCNkt tpp (2DHGLCNkt_tpp)
   H+ [periplasm] + 2-Dehydro-D-gluconate [periplasm] => H+ [cytosol] + 2-Dehydro-D-gluconate [cytosol]
   Genes: K7H94_RS00125 [WP_021506893_1]

28. 3-hydroxypropionate transport via proton symport (periplasm) (3HPPtpp)
   3-Hydroxypropanoate [cytosol] + H+ [cytosol] => 3-Hydroxypropanoate [periplasm] + H+ [periplasm]

29. 3OXOADPt LPAREN pp RPAREN (3OXOADPt_pp)
   H+ [periplasm] + 3-Oxoadipate [periplasm] <=> H+ [cytosol] + 3-Oxoadipate [cytosol]
   Genes: K7H94_RS04600 [WP_021506458_1]

30. 4 hydroxyphenylacetate transport in via proton symport periplasm (4HOXPACt2pp)
   H+ [periplasm] + 4-Hydroxyphenylacetate [periplasm] => H+ [cytosol] + 4-Hydroxyphenylacetate [cytosol]
   Genes: WP_021506002.1 or WP_021507624.1 or WP_021508817.1 or WP_040679836.1

31. 5-Dehydro-D-gluconate transport via proton symport, reversible (periplasm) (5DGLCNt2rpp)
   5-Dehydro-D-gluconate [periplasm] + H+ [periplasm] <=> 5-Dehydro-D-gluconate [cytosol] + H+ [cytosol]
   Genes: WP_021509689.1

32. 5-Methylthio-D-ribose transport via proton symport (periplasm) (5MTRtpp)
   5-Methylthio-D-ribose [cytosol] + H+ [cytosol] => 5-Methylthio-D-ribose [periplasm] + H+ [periplasm]

33. 4-aminobutyrate transport in via proton symport (periplasm) (ABUTt2pp)
   4-Aminobutanoate [periplasm] + H+ [periplasm] => 4-Aminobutanoate [cytosol] + H+ [cytosol]
   Genes: WP_021509088.1

34. Acetoacetate transport via proton symport  (periplasm) (ACACt2pp)
   Acetoacetate [periplasm] + H+ [periplasm] <=> Acetoacetate [cytosol] + H+ [cytosol]

35. Acetaldehyde reversible transport (periplasm) (ACALDtpp)
   Acetaldehyde [periplasm] <=> Acetaldehyde [cytosol]
   Genes: none (spontaneous)

36. N-Acetyl-D-glucosamine transport via PEP:Pyr PTS  (periplasm) (ACGAptspp)
   Phosphoenolpyruvate [cytosol] + N-Acetyl-D-glucosamine [periplasm] => N-Acetyl-D-glucosamine 6-phosphate [cytosol] + Pyruvate [cytosol]
   Genes: (ptsH [WP_007889063_1] and WP_031279883.1) or (ptsH [WP_007889063_1] and crr [WP_010617547_1] and ptsG [WP_021506398_1]) or (ptsH [WP_007889063_1] and crr [WP_010617547_1] and ptsG [WP_021506398_1] and ptsI [WP_021508081_1])

37. N-acetyl-D-mannosamine transport via PTS  (periplasm) (ACMANAptspp)
   Phosphoenolpyruvate [cytosol] + N-Acetyl-D-mannosamine [periplasm] => N-Acetyl-D-mannosamine 6-phosphate [cytosol] + Pyruvate [cytosol]
   Genes: (ptsH [WP_007889063_1] and K7H94_RS08450 [WP_021510027_1] and WP_021510029.1 and K7H94_RS08455 [WP_031280203_1]) or (ptsH [WP_007889063_1] and ptsI [WP_021508081_1] and K7H94_RS08450 [WP_021510027_1] and WP_021510029.1 and K7H94_RS08455 [WP_031280203_1])

38. N-acetylmuramate transport via PEP:Pyr PTS (periplasm) (ACMUMptspp)
   Phosphoenolpyruvate [cytosol] + N-Acetylmuramate [periplasm] => N-acetylmuramate 6-phosphate [cytosol] + Pyruvate [cytosol]
   Genes: ptsH [WP_007889063_1] and crr [WP_010617547_1] and WP_021507818.1 and ptsI [WP_021508081_1]

39. O-Acetyl-L-serine export via facilitated transport (ACSERtpp)
   O-Acetyl-L-serine [cytosol] => O-Acetyl-L-serine [periplasm]
   Genes: K7H94_RS00080 [WP_021506902_1] or WP_021509108.1 or WP_031279689.1

40. Na+/Acetate symport (periplasm) (ACt4pp)
   Acetate [periplasm] + Sodium [periplasm] <=> Acetate [cytosol] + Sodium [cytosol]
   Genes: K7H94_RS16705 [WP_021507822_1]

41. Adenine transport via proton symport (reversible) (periplasm) (ADEt2rpp)
   Adenine [periplasm] + H+ [periplasm] <=> Adenine [cytosol] + H+ [cytosol]
   Genes: WP_021506921.1 or WP_021507110.1 or WP_031280170.1

42. Adenosine transport in via proton symport (periplasm) (ADNt2pp)
   Adenosine [periplasm] + H+ [periplasm] <=> Adenosine [cytosol] + H+ [cytosol]
   Genes: WP_031279840.1

43. 2-oxoglutarate reversible transport via symport (periplasm) (AKGt2rpp)
   2-Oxoglutarate [periplasm] + H+ [periplasm] <=> 2-Oxoglutarate [cytosol] + H+ [cytosol]
   Genes: K7H94_RS04600 [WP_021506458_1] or WP_021509584.1

44. L-alanine transport via ABC system (periplasm) (ALAabcpp)
   ATP [cytosol] + H2O [cytosol] + L-Alanine [periplasm] => ADP [cytosol] + L-Alanine [cytosol] + H+ [cytosol] + Phosphate [cytosol]
   Genes: (livF [WP_010615896_1] and livH [WP_010615899_1] and livG [WP_021508005_1] and WP_021508006.1 and K7H94_RS17025 [WP_021508007_1]) or (livF [WP_010615896_1] and WP_021506816.1 and livG [WP_021508005_1] and WP_021508006.1 and K7H94_RS17025 [WP_021508007_1])

45. D-alanyl-D-alanine (DalaDala) transport via ABC system (periplasm) (ALAALAabcpp)
   ATP [cytosol] + H2O [cytosol] + D-Alanyl-D-alanine [periplasm] => ADP [cytosol] + D-Alanyl-D-alanine [cytosol] + H+ [cytosol] + Phosphate [cytosol]
   Genes: (WP_021506479.1 and WP_021506480.1 and K7H94_RS04735 [WP_021506482_1] and WP_021506483.1 and K7H94_RS19165 [WP_021508730_1]) or (dppF [WP_021507018_1] and dppD [WP_021507019_1] and dppC [WP_021507020_1] and dppB [WP_021507021_1] and WP_021507022.1)

46. L-alanine transport in via proton symport (periplasm) (ALAt2pp)
   L-Alanine [periplasm] + H+ [periplasm] => L-Alanine [cytosol] + H+ [cytosol]
   Genes: cycA [WP_021508281_1]

47. D-allose transport via ABC system (periplasm) (ALLabcpp)
   ATP [cytosol] + H2O [cytosol] + D-Allose [periplasm] => ADP [cytosol] + D-Allose [cytosol] + H+ [cytosol] + Phosphate [cytosol]

48. Allantoin transport in via proton symport (periplasm) (ALLTNt2rpp)
   Allantoin [periplasm] + H+ [periplasm] <=> Allantoin [cytosol] + H+ [cytosol]
   Genes: WP_021507305.1

49. Arbutin transport via PEP:Pyr PTS (periplasm) (ARBTptspp)
   Phosphoenolpyruvate [cytosol] + Arbutin [periplasm] => Arbutin 6-phosphate [cytosol] + Pyruvate [cytosol]
   Genes: (ptsH [WP_007889063_1] and WP_021507344.1 and ptsI [WP_021508081_1]) or (ptsH [WP_007889063_1] and ptsI [WP_021508081_1] and WP_021509519.1) or (ptsH [WP_007889063_1] and ptsI [WP_021508081_1] and WP_021509520.1)

50. L-asparagine reversible transport via proton symport (periplasm) (ASNt2rpp)
   L-Asparagine [periplasm] + H+ [periplasm] <=> L-Asparagine [cytosol] + H+ [cytosol]
   Genes: ansP [WP_031279802_1]

51. Arsenite efflux via ATP hydrolysis (periplasm) (ASO3t8pp), EC 3.6.3.16
   Arsenite [cytosol] + ATP [cytosol] + H2O [cytosol] => ADP [cytosol] + H+ [cytosol] + Phosphate [cytosol] + Arsenite [periplasm]
   Genes: WP_021509467.1

52. Arsenate reversible transport via symport (periplasm) (ASO4rt2rpp)
   H+ [periplasm] + Arsenate [periplasm] <=> Arsenate [cytosol] + H+ [cytosol]

53. L-aspartate transport via ABC system (periplasm) (ASPabcpp), EC 3.6.3.21
   ATP [cytosol] + H2O [cytosol] + L-Aspartate [periplasm] => ADP [cytosol] + L-Aspartate [cytosol] + H+ [cytosol] + Phosphate [cytosol]
   Genes: (WP_021508164.1 and K7H94_RS01710 [WP_021508165_1] and WP_021508166.1 and WP_031279829.1) or (K7H94_RS13250 [WP_021508573_1] and K7H94_RS13255 [WP_021508574_1] and gltK [WP_021508575_1] and WP_021508576.1)

54. Aspartate transport via proton symport (2 H) (periplasm) (ASPt2_2pp)
   L-Aspartate [periplasm] + 2 H+ [periplasm] => L-Aspartate [cytosol] + 2 H+ [cytosol]
   Genes: K7H94_RS17770 [WP_031279619_1]

55. L-asparate transport via proton symport (3 H) (periplasm) (ASPt2_3pp)
   L-Aspartate [periplasm] + 3 H+ [periplasm] => L-Aspartate [cytosol] + 3 H+ [cytosol]
   Genes: WP_021507769.1

56. L-aspartate transport in via proton symport (periplasm) (ASPt2pp)
   L-Aspartate [periplasm] + H+ [periplasm] => L-Aspartate [cytosol] + H+ [cytosol]
   Genes: WP_021507820.1

57. Beta-alanine transport in via proton symport (periplasm) (BALAt2pp)
   Beta-Alanine [periplasm] + H+ [periplasm] => Beta-Alanine [cytosol] + H+ [cytosol]
   Genes: cycA [WP_021508281_1]

58. Butanol transport via proton symport (periplasm) (BTOHt2rpp)
   H+ [periplasm] + Butanol [periplasm] <=> H+ [cytosol] + Butanol [cytosol]

59. Butanesulfonate transport via ABC system (periplasm) (BUTSO3abcpp)
   ATP [cytosol] + H2O [cytosol] + Butanesulfonate [periplasm] => ADP [cytosol] + Butanesulfonate [cytosol] + H+ [cytosol] + Phosphate [cytosol]
   Genes: (WP_021507447.1 and tauC [WP_021507448_1] and tauA [WP_040679688_1]) or (WP_021508322.1 and ssuC [WP_021508324_1] and ssuB [WP_021508325_1]) or (ssuC [WP_021508324_1] and ssuB [WP_021508325_1] and WP_040679533.1)

60. L-Cysteinylglycine (Cys-Gly) transport via ABC system (periplasm) (CGLYabcpp)
   ATP [cytosol] + H2O [cytosol] + Cys-Gly [periplasm] => ADP [cytosol] + Cys-Gly [cytosol] + H+ [cytosol] + Phosphate [cytosol]
   Genes: dppF [WP_021507018_1] and dppD [WP_021507019_1] and dppC [WP_021507020_1] and dppB [WP_021507021_1] and WP_021507022.1

61. Choline transport via ABC system (periplasm) (CHLabcpp)
   ATP [cytosol] + H2O [cytosol] + Choline [periplasm] => ADP [cytosol] + Choline [cytosol] + H+ [cytosol] + Phosphate [cytosol]
   Genes: (K7H94_RS09570 [WP_021506071_1] and WP_021506072.1 and osmV [WP_021506074_1]) or (WP_021506072.1 and WP_021506073.1 and osmV [WP_021506074_1]) or (WP_021508456.1 and WP_021508457.1 and WP_021508458.1 and WP_021508459.1)

62. Choline transport via proton symport (periplasm) (CHLt2pp)
   Choline [periplasm] + H+ [periplasm] => Choline [cytosol] + H+ [cytosol]
   Genes: K7H94_RS19645 [WP_021509525_1]

63. Chitobiose transport via PEP:Pyr PTS (periplasm) (CHTBSptspp)
   Phosphoenolpyruvate [cytosol] + N,N'-diacetylchitobiose [periplasm] => Diacetylchitobiose-6-phosphate [cytosol] + Pyruvate [cytosol]
   Genes: ptsI [WP_021508081_1]

64. CITt kt (CITt_kt)
   Citrate [periplasm] + H+ [periplasm] => Citrate [cytosol] + H+ [cytosol]
   Genes: K7H94_RS09675 [WP_021506091_1]

65. CO2 transporter via diffusion (periplasm) (CO2tpp)
   CO2 [periplasm] <=> CO2 [cytosol]
   Genes: none (spontaneous)

66. L-carnitine transport via ABC system (periplasm) (CRNabcpp)
   ATP [cytosol] + H2O [cytosol] + L-Carnitine [periplasm] => ADP [cytosol] + L-Carnitine [cytosol] + H+ [cytosol] + Phosphate [cytosol]
   Genes: (K7H94_RS09570 [WP_021506071_1] and WP_021506072.1 and osmV [WP_021506074_1]) or (WP_021506072.1 and WP_021506073.1 and osmV [WP_021506074_1]) or (WP_021506467.1 and WP_021506468.1 and proV [WP_021506469_1])

67. L-carnitine outward transport (H+ antiport) (CRNt2rpp)
   L-Carnitine [periplasm] + H+ [periplasm] <=> L-Carnitine [cytosol] + H+ [cytosol]
   Genes: proP [WP_021508120_1] or WP_021508660.1

68. D-carnitine transport via ABC system (periplasm) (CRNDabcpp)
   ATP [cytosol] + H2O [cytosol] + D-Carnitine [periplasm] => ADP [cytosol] + D-Carnitine [cytosol] + H+ [cytosol] + Phosphate [cytosol]
   Genes: WP_021506467.1 and WP_021506468.1 and proV [WP_021506469_1]

69. D-carnitine outward transport (H+ antiport) (CRNDt2rpp)
   D-Carnitine [periplasm] + H+ [periplasm] <=> D-Carnitine [cytosol] + H+ [cytosol]
   Genes: proP [WP_021508120_1] or WP_021508660.1

70. Cytosine transport in via proton symport (periplasm) (CSNt2pp)
   Cytosine [periplasm] + H+ [periplasm] => Cytosine [cytosol] + H+ [cytosol]
   Genes: WP_021509019.1

71. Crotonobetaine transport via ABC system (periplasm) (CTBTabcpp)
   ATP [cytosol] + H2O [cytosol] + Crotonobetaine [periplasm] => ADP [cytosol] + Crotonobetaine [cytosol] + H+ [cytosol] + Phosphate [cytosol]
   Genes: WP_021506467.1 and WP_021506468.1 and proV [WP_021506469_1]

72. Cronobetaine outward transport (H+ antiport) (CTBTt2rpp)
   Crotonobetaine [periplasm] + H+ [periplasm] <=> Crotonobetaine [cytosol] + H+ [cytosol]
   Genes: proP [WP_021508120_1] or WP_021508660.1

73. Cyanate transport via proton symport (periplasm) (CYNTt2pp)
   Cyanate [periplasm] + H+ [periplasm] => Cyanate [cytosol] + H+ [cytosol]
   Genes: WP_021507255.1

74. D-cysteine uptake via ABC system (periplasm) (CYSDabcpp)
   ATP [cytosol] + H2O [cytosol] + D-Cysteine [periplasm] => ADP [cytosol] + D-Cysteine [cytosol] + H+ [cytosol] + Phosphate [cytosol]

75. Cytidine transport in via proton symport (periplasm) (CYTDt2pp)
   Cytidine [periplasm] + H+ [periplasm] <=> Cytidine [cytosol] + H+ [cytosol]
   Genes: WP_031279840.1

76. Deoxyadenosine transport in via proton symport (periplasm) (DADNt2pp)
   Deoxyadenosine [periplasm] + H+ [periplasm] => Deoxyadenosine [cytosol] + H+ [cytosol]
   Genes: WP_031279840.1

77. D-alanine transport in via proton symport (periplasm) (DALAt2pp)
   D-Alanine [periplasm] + H+ [periplasm] => D-Alanine [cytosol] + H+ [cytosol]
   Genes: cycA [WP_021508281_1]

78. M-diaminopimelic acid ABC transport (periplasm) (DAPabcpp)
   ATP [cytosol] + H2O [cytosol] + Meso-2,6-Diaminoheptanedioate [periplasm] => Meso-2,6-Diaminoheptanedioate [cytosol] + ADP [cytosol] + H+ [cytosol] + Phosphate [cytosol]

79. Deoxycytidine transport in via proton symport (periplasm) (DCYTt2pp)
   Deoxycytidine [periplasm] + H+ [periplasm] => Deoxycytidine [cytosol] + H+ [cytosol]
   Genes: WP_031279840.1

80. 2-dehydro-3-deoxy-D-gluconate transport via proton symport, reversible (periplasm) (DDGLCNt2rpp)
   2-Dehydro-3-deoxy-D-gluconate [periplasm] + H+ [periplasm] <=> 2-Dehydro-3-deoxy-D-gluconate [cytosol] + H+ [cytosol]

81. Dihydroxyacetone transport via facilitated diffusion (periplasm) (DHAtpp)
   Dihydroxyacetone [periplasm] <=> Dihydroxyacetone [cytosol]

82. D-lactate transport via proton symport (periplasm) (D_LACt2pp)
   H+ [periplasm] + D-Lactate [periplasm] <=> H+ [cytosol] + D-Lactate [cytosol]
   Genes: lldP [WP_021507254_1]

83. D-serine transport in via proton symport (periplasm) (DSERt2pp)
   H+ [periplasm] + D-Serine [periplasm] => H+ [cytosol] + D-Serine [cytosol]
   Genes: cycA [WP_021508281_1]

84. Deoxyuridine transport in via proton symport (periplasm) (DURIt2pp)
   Deoxyuridine [periplasm] + H+ [periplasm] => Deoxyuridine [cytosol] + H+ [cytosol]
   Genes: WP_031279840.1

85. 1-deoxy-d-xyluose transport (DXYLUDtpp)
   H+ [periplasm] + 1-deoxy-D-xylulose [periplasm] => 1-deoxy-D-xylulose [cytosol] + H+ [cytosol]

86. Ethanesulfonate transport via ABC system (periplasm) (ETHSO3abcpp)
   ATP [cytosol] + H2O [cytosol] + Ethanesulfonate [periplasm] => ADP [cytosol] + Ethanesulfonate [cytosol] + H+ [cytosol] + Phosphate [cytosol]
   Genes: (WP_021508322.1 and ssuC [WP_021508324_1] and ssuB [WP_021508325_1]) or (ssuC [WP_021508324_1] and ssuB [WP_021508325_1] and WP_021508756.1) or (ssuC [WP_021508324_1] and ssuB [WP_021508325_1] and WP_040679533.1)

87. Ethanol reversible transport via diffusion (periplasm) (ETOHtrpp)
   Ethanol [periplasm] <=> Ethanol [cytosol]
   Genes: none (spontaneous)

88. Fructose-6-phosphate transport via phosphate antiport (periplasm) (F6Pt6_2pp)
   2 Phosphate [cytosol] + D-Fructose 6-phosphate [periplasm] => D-Fructose 6-phosphate [cytosol] + 2 Phosphate [periplasm]

89. Formaldehyde transport via diffusion (periplasm) (FALDtpp)
   Formaldehyde [periplasm] <=> Formaldehyde [cytosol]
   Genes: none (spontaneous)

90. Iron (II) transport via ABC system (GTP) (periplasm) (FE2Gabcpp)
   GTP [cytosol] + H2O [cytosol] + Fe2+ [periplasm] => Fe2+ [cytosol] + GDP [cytosol] + H+ [cytosol] + Phosphate [cytosol]
   Genes: ychF [WP_021509931_1]

91. Iron (III) transport via ABC system (GTP) (periplasm) (FE3Gabcpp)
   GTP [cytosol] + H2O [cytosol] + Fe3+ [periplasm] => Fe3+ [cytosol] + GDP [cytosol] + H+ [cytosol] + Phosphate [cytosol]
   Genes: ychF [WP_021509931_1]

92. Enterochelin transport2 via ABC system periplasm (FEENTER2tpp)
   ATP [cytosol] + Enterochelin [cytosol] + H2O [cytosol] => ADP [cytosol] + H+ [cytosol] + Phosphate [cytosol] + Enterochelin [periplasm]
   Genes: WP_021509682.1

93. Enterochelin transport (secretion) (FEENTERtpp)
   Enterochelin [cytosol] + H+ [periplasm] => H+ [cytosol] + Enterochelin [periplasm]
   Genes: WP_021507720.1

94. Formamide transport (FOAMtrpp)
   Formamide [cytosol] <=> Formamide [periplasm]

95. Fructose transport via PEP:Pyr PTS (f6p generating) (periplasm) (FRUpts2pp)
   Phosphoenolpyruvate [cytosol] + D-Fructose [periplasm] => D-Fructose 6-phosphate [cytosol] + Pyruvate [cytosol]
   Genes: (ptsH [WP_007889063_1] and K7H94_RS08450 [WP_021510027_1] and WP_021510029.1 and K7H94_RS08455 [WP_031280203_1]) or (ptsH [WP_007889063_1] and ptsI [WP_021508081_1] and K7H94_RS08450 [WP_021510027_1] and WP_021510029.1 and K7H94_RS08455 [WP_031280203_1])

96. D-fructose transport via PEP:Pyr PTS (periplasm) (FRUptspp)
   Phosphoenolpyruvate [cytosol] + D-Fructose [periplasm] => D-Fructose 1-phosphate [cytosol] + Pyruvate [cytosol]
   Genes: (ptsH [WP_007889063_1] and WP_021509265.1 and WP_021509267.1) or (ptsH [WP_007889063_1] and ptsI [WP_021508081_1] and WP_021509265.1 and WP_021509267.1)

97. D-fructuronate transport via proton symport, reversible (periplasm) (FRUURt2rpp)
   D-Fructuronate [periplasm] + H+ [periplasm] <=> D-Fructuronate [cytosol] + H+ [cytosol]

98. L-fucose transport via proton symport (periplasm) (FUCtpp)
   L-Fucose [periplasm] + H+ [periplasm] <=> L-Fucose [cytosol] + H+ [cytosol]

99. Fumarate transport via proton symport (2 H) (periplasm) (FUMt2_2pp)
   Fumarate [periplasm] + 2 H+ [periplasm] => Fumarate [cytosol] + 2 H+ [cytosol]
   Genes: K7H94_RS17770 [WP_031279619_1]

100. Succinate:fumarate antiporter (periplasm) (SUCFUMtpp)
   Succinate [cytosol] + Fumarate [periplasm] <=> Fumarate [cytosol] + Succinate [periplasm]
   Genes: WP_021507769.1

101. Succinate transport via proton symport (2 H) (periplasm) (SUCCt2_2pp)
   2 H+ [periplasm] + Succinate [periplasm] => 2 H+ [cytosol] + Succinate [cytosol]
   Genes: K7H94_RS17770 [WP_031279619_1]

102. Tartrate/succinate antiporter (periplasm) (TARTRt7pp)
   Succinate [cytosol] + L-tartrate [periplasm] <=> L-tartrate [cytosol] + Succinate [periplasm]
   Genes: WP_031279237.1

103. Succintate transport via proton symport (3 H) (periplasm) (SUCCt2_3pp)
   3 H+ [periplasm] + Succinate [periplasm] => 3 H+ [cytosol] + Succinate [cytosol]
   Genes: WP_021507769.1

104. Fumarate transport via proton symport (3 H) (periplasm) (FUMt2_3pp)
   Fumarate [periplasm] + 3 H+ [periplasm] => Fumarate [cytosol] + 3 H+ [cytosol]
   Genes: WP_021507769.1

105. Sn-glycerol-3-phosphocholine transport via ABC system (periplasm) (G3PCabcpp)
   ATP [cytosol] + H2O [cytosol] + Sn-Glycero-3-phosphocholine [periplasm] => ADP [cytosol] + Sn-Glycero-3-phosphocholine [cytosol] + H+ [cytosol] + Phosphate [cytosol]
   Genes: (WP_021506599.1 and ugpE [WP_021508002_1] and WP_021508004.1 and ugpA [WP_031279792_1]) or (K7H94_RS16985 [WP_021508001_1] and ugpE [WP_021508002_1] and WP_021508004.1 and ugpA [WP_031279792_1])

106. Sn-glycerol-3-phosphoethanolamine transport via ABC system (periplasm) (G3PEabcpp)
   ATP [cytosol] + H2O [cytosol] + Sn-Glycero-3-phosphoethanolamine [periplasm] => ADP [cytosol] + Sn-Glycero-3-phosphoethanolamine [cytosol] + H+ [cytosol] + Phosphate [cytosol]
   Genes: (WP_021506599.1 and ugpE [WP_021508002_1] and WP_021508004.1 and ugpA [WP_031279792_1]) or (K7H94_RS16985 [WP_021508001_1] and ugpE [WP_021508002_1] and WP_021508004.1 and ugpA [WP_031279792_1])

107. Sn-glycerol-3-phosphoglycerol transport via ABC system (periplasm) (G3PGabcpp)
   ATP [cytosol] + H2O [cytosol] + Glycerophosphoglycerol [periplasm] => ADP [cytosol] + Glycerophosphoglycerol [cytosol] + H+ [cytosol] + Phosphate [cytosol]
   Genes: (WP_021506599.1 and ugpE [WP_021508002_1] and WP_021508004.1 and ugpA [WP_031279792_1]) or (K7H94_RS16985 [WP_021508001_1] and ugpE [WP_021508002_1] and WP_021508004.1 and ugpA [WP_031279792_1])

108. Sn-glycerol-3-phosphoethanolamine transport via ABC system (periplasm) (G3PIabcpp)
   ATP [cytosol] + H2O [cytosol] + Sn-Glycero-3-phospho-1-inositol [periplasm] => ADP [cytosol] + Sn-Glycero-3-phospho-1-inositol [cytosol] + H+ [cytosol] + Phosphate [cytosol]
   Genes: (WP_021506599.1 and ugpE [WP_021508002_1] and WP_021508004.1 and ugpA [WP_031279792_1]) or (K7H94_RS16985 [WP_021508001_1] and ugpE [WP_021508002_1] and WP_021508004.1 and ugpA [WP_031279792_1])

109. Sn-glycerol-3-phosphoserine transport via ABC system (periplasm) (G3PSabcpp)
   ATP [cytosol] + H2O [cytosol] + Glycerophosphoserine [periplasm] => ADP [cytosol] + Glycerophosphoserine [cytosol] + H+ [cytosol] + Phosphate [cytosol]
   Genes: (WP_021506599.1 and ugpE [WP_021508002_1] and WP_021508004.1 and ugpA [WP_031279792_1]) or (K7H94_RS16985 [WP_021508001_1] and ugpE [WP_021508002_1] and WP_021508004.1 and ugpA [WP_031279792_1])

110. Glucose-6-phosphate transport via phosphate antiport (periplasm) (G6Pt6_2pp)
   2 Phosphate [cytosol] + D-Glucose 6-phosphate [periplasm] => D-Glucose 6-phosphate [cytosol] + 2 Phosphate [periplasm]

111. D-galactose transport via ABC system (periplasm) (GALabcpp), EC 3.6.3.17
   ATP [cytosol] + H2O [cytosol] + D-Galactose [periplasm] => ADP [cytosol] + D-Galactose [cytosol] + H+ [cytosol] + Phosphate [cytosol]
   Genes: (WP_021509282.1 and mglA [WP_021509283_1] and mglC [WP_021509284_1]) or (yjfF [WP_021506182_1] and WP_021506183.1 and K7H94_RS10150 [WP_021506184_1] and ytfQ [WP_021506185_1])

112. L-galactonate transport via proton symport (periplasm) (GALCTNLt2pp)
   L-Galactonate [periplasm] + H+ [periplasm] => L-Galactonate [cytosol] + H+ [cytosol]
   Genes: WP_021507894.1

113. D-galactonate transport via proton symport (periplasm) (GALCTNt2pp)
   D-Galactonate [periplasm] + H+ [periplasm] => D-Galactonate [cytosol] + H+ [cytosol]
   Genes: WP_021506905.1

114. D-galactarte transport via proton symport, reversible (periplasm) (GALCTt2rpp)
   D-Galactarate [periplasm] + H+ [periplasm] <=> D-Galactarate [cytosol] + H+ [cytosol]
   Genes: WP_021507373.1 or K7H94_RS00795 [WP_021507881_1]

115. D-galactose transport in via proton symport (periplasm) (GALt2pp)
   D-Galactose [periplasm] + H+ [periplasm] => D-Galactose [cytosol] + H+ [cytosol]
   Genes: K7H94_RS03720 [WP_031279461_1]

116. Galactitol transport via PEP:Pyr PTS (periplasm) (GALTptspp)
   Phosphoenolpyruvate [cytosol] + Galactitol [periplasm] => Galactitol 1-phosphate [cytosol] + Pyruvate [cytosol]

117. D-galacturonate transport via proton symport, reversible (periplasm) (GALURt2rpp)
   D-Galacturonate [periplasm] + H+ [periplasm] <=> D-Galacturonate [cytosol] + H+ [cytosol]
   Genes: WP_021508649.1 or WP_021509925.1

118. D-Glucosamine 6-phosphate transport via phosphate antiport (periplasm) (GAM6Pt6_2pp)
   2 Phosphate [cytosol] + D-Glucosamine 6-phosphate [periplasm] => D-Glucosamine 6-phosphate [cytosol] + 2 Phosphate [periplasm]

119. D-glucosamine transport via PEP:Pyr PTS (periplasm) (GAMptspp)
   Phosphoenolpyruvate [cytosol] + D-Glucosamine [periplasm] => D-Glucosamine 6-phosphate [cytosol] + Pyruvate [cytosol]
   Genes: (ptsH [WP_007889063_1] and K7H94_RS08450 [WP_021510027_1] and WP_021510029.1 and K7H94_RS08455 [WP_031280203_1]) or (ptsH [WP_007889063_1] and ptsI [WP_021508081_1] and K7H94_RS08450 [WP_021510027_1] and WP_021510029.1 and K7H94_RS08455 [WP_031280203_1])

120. D-glucose transport via ABC system (periplasm) (GLCabcpp), EC 3.6.3.17
   ATP [cytosol] + H2O [cytosol] + D-Glucose [periplasm] => ADP [cytosol] + D-Glucose [cytosol] + H+ [cytosol] + Phosphate [cytosol]
   Genes: WP_021509282.1 and mglA [WP_021509283_1] and mglC [WP_021509284_1]

121. D-gluconate transport via proton symport, reversible (periplasm) (GLCNt2rpp)
   D-Gluconate [periplasm] + H+ [periplasm] <=> D-Gluconate [cytosol] + H+ [cytosol]
   Genes: WP_021507994.1 or gntT [WP_021508602_1] or WP_021509689.1

122. D-glucose transport via PEP:Pyr PTS (periplasm) (GLCptspp)
   Phosphoenolpyruvate [cytosol] + D-Glucose [periplasm] => D-Glucose 6-phosphate [cytosol] + Pyruvate [cytosol]
   Genes: (ptsH [WP_007889063_1] and crr [WP_010617547_1]) or (ptsH [WP_007889063_1] and crr [WP_010617547_1] and ptsG [WP_021506398_1]) or (ptsH [WP_007889063_1] and crr [WP_010617547_1] and ptsG [WP_021506398_1] and ptsI [WP_021508081_1]) or (ptsH [WP_007889063_1] and crr [WP_010617547_1] and ptsI [WP_021508081_1] and malX [WP_031279154_1]) or (ptsH [WP_007889063_1] and K7H94_RS08450 [WP_021510027_1] and WP_021510029.1 and K7H94_RS08455 [WP_031280203_1]) or (ptsH [WP_007889063_1] and ptsI [WP_021508081_1] and K7H94_RS08450 [WP_021510027_1] and WP_021510029.1 and K7H94_RS08455 [WP_031280203_1])

123. D-glucarate transport via proton symport, reversible (periplasm) (GLCRt2rpp)
   D-Glucarate [periplasm] + H+ [periplasm] <=> D-Glucarate [cytosol] + H+ [cytosol]
   Genes: WP_021507373.1 or K7H94_RS00795 [WP_021507881_1]

124. D-glucose transport in via proton symport (periplasm) (GLCt2pp)
   D-Glucose [periplasm] + H+ [periplasm] => D-Glucose [cytosol] + H+ [cytosol]
   Genes: K7H94_RS03720 [WP_031279461_1]

125. D-glucuronate transport via proton symport, reversible (periplasm) (GLCURt2rpp)
   D-Glucuronate [periplasm] + H+ [periplasm] <=> D-Glucuronate [cytosol] + H+ [cytosol]
   Genes: WP_021508649.1 or WP_021509925.1

126. L-glutamine transport via ABC system (periplasm) (GLNabcpp), EC 3.6.3.21
   ATP [cytosol] + H2O [cytosol] + L-Glutamine [periplasm] => ADP [cytosol] + L-Glutamine [cytosol] + H+ [cytosol] + Phosphate [cytosol]
   Genes: (K7H94_RS12570 [WP_021508448_1] and K7H94_RS19605 [WP_021509533_1]) or (glnH [WP_021508422_1] and glnP [WP_021508423_1] and glnQ [WP_021508424_1])

127. L-glutamate transport via ABC system (periplasm) (GLUabcpp), EC 3.6.3.21
   ATP [cytosol] + H2O [cytosol] + L-Glutamate [periplasm] => ADP [cytosol] + L-Glutamate [cytosol] + H+ [cytosol] + Phosphate [cytosol]
   Genes: (WP_021508164.1 and K7H94_RS01710 [WP_021508165_1] and WP_021508166.1 and WP_031279829.1) or (K7H94_RS13250 [WP_021508573_1] and K7H94_RS13255 [WP_021508574_1] and gltK [WP_021508575_1] and WP_021508576.1)

128. L-glutamate transport via proton symport, reversible (periplasm) (GLUt2rpp)
   L-Glutamate [periplasm] + H+ [periplasm] <=> L-Glutamate [cytosol] + H+ [cytosol]
   Genes: WP_021507820.1

129. Glyceraldehyde facilitated diffusion (periplasm) (GLYALDtpp)
   D-Glyceraldehyde [periplasm] <=> D-Glyceraldehyde [cytosol]
   Genes: K7H94_RS17990 [WP_021507039_1]

130. Glycine betaine transport via ABC system (periplasm) (GLYBabcpp)
   ATP [cytosol] + H2O [cytosol] + Glycine betaine [periplasm] => ADP [cytosol] + Glycine betaine [cytosol] + H+ [cytosol] + Phosphate [cytosol]
   Genes: (K7H94_RS09570 [WP_021506071_1] and WP_021506072.1 and osmV [WP_021506074_1]) or (WP_021506072.1 and WP_021506073.1 and osmV [WP_021506074_1]) or (WP_021508456.1 and WP_021508457.1 and WP_021508458.1 and WP_021508459.1)

131. Glycine betaine transport via proton symport (periplasm) (GLYBt2pp)
   Glycine betaine [periplasm] + H+ [periplasm] => Glycine betaine [cytosol] + H+ [cytosol]
   Genes: proP [WP_021508120_1]

132. Sn-Glycerol 2-phosphate transport via ABC system (periplasm) (GLYC2Pabcpp)
   ATP [cytosol] + H2O [cytosol] + Glycerol 2-phosphate [periplasm] => ADP [cytosol] + Glycerol 2-phosphate [cytosol] + H+ [cytosol] + Phosphate [cytosol]
   Genes: (WP_021506599.1 and ugpE [WP_021508002_1] and WP_021508004.1 and ugpA [WP_031279792_1]) or (K7H94_RS16985 [WP_021508001_1] and ugpE [WP_021508002_1] and WP_021508004.1 and ugpA [WP_031279792_1])

133. Sn-Glycerol 3-phosphate transport via ABC system (periplasm) (GLYC3Pabcpp), EC 3.6.3.20
   ATP [cytosol] + H2O [cytosol] + Glycerol 3-phosphate [periplasm] => ADP [cytosol] + Glycerol 3-phosphate [cytosol] + H+ [cytosol] + Phosphate [cytosol]
   Genes: (WP_021506599.1 and ugpE [WP_021508002_1] and WP_021508004.1 and ugpA [WP_031279792_1]) or (K7H94_RS16985 [WP_021508001_1] and ugpE [WP_021508002_1] and WP_021508004.1 and ugpA [WP_031279792_1])

134. Glycerol-3-phosphate : phosphate antiporter (periplasm) (GLYC3Pt6pp)
   Phosphate [cytosol] + Glycerol 3-phosphate [periplasm] => Glycerol 3-phosphate [cytosol] + Phosphate [periplasm]
   Genes: WP_021506959.1

135. D-glycerate transport via proton symport, reversible (periplasm) (GLYCAt2rpp)
   (R)-Glycerate [periplasm] + H+ [periplasm] <=> (R)-Glycerate [cytosol] + H+ [cytosol]
   Genes: WP_021507373.1 or K7H94_RS00795 [WP_021507881_1]

136. Glycolate transport via proton symport, reversible (periplasm) (GLYCLTt2rpp)
   Glycolate [periplasm] + H+ [periplasm] <=> Glycolate [cytosol] + H+ [cytosol]
   Genes: lldP [WP_021507254_1]

137. Glycolate transport via sodium symport (periplasm) (GLYCLTt4pp)
   Glycolate [periplasm] + Sodium [periplasm] => Glycolate [cytosol] + Sodium [cytosol]
   Genes: K7H94_RS16705 [WP_021507822_1]

138. Glycerol transport via channel (periplasm) (GLYCtpp)
   Glycerol [cytosol] <=> Glycerol [periplasm]
   Genes: K7H94_RS17990 [WP_021507039_1] (can also be spontaneous)

139. Glycine transport in via proton symport (periplasm) (GLYt2pp)
   Glycine [periplasm] + H+ [periplasm] => Glycine [cytosol] + H+ [cytosol]
   Genes: cycA [WP_021508281_1]

140. Guanine transport in via proton symport (periplasm) (GUAt2pp)
   Guanine [periplasm] + H+ [periplasm] => Guanine [cytosol] + H+ [cytosol]
   Genes: WP_021507110.1

141. Guanine transport via diffusion (periplasm) (GUAtpp)
   Guanine [periplasm] <=> Guanine [cytosol]
   Genes: WP_021506075.1

142. H2O transport via diffusion (periplasm) (H2Otpp)
   H2O [periplasm] <=> H2O [cytosol]
   Genes: none (spontaneous)

143. H2s transport (periplasm) (H2St1pp)
   Hydrogen sulfide [cytosol] => Hydrogen sulfide [periplasm]
   Genes: none (spontaneous)

144. 3-hydroxycinnamic acid transport via proton symport, reversible (periplasm) (HCINNMt2rpp)
   3-hydroxycinnamic acid [periplasm] + H+ [periplasm] <=> 3-hydroxycinnamic acid [cytosol] + H+ [cytosol]
   Genes: WP_021507804.1

145. Hexanoate transport via proton symport, reversible (periplasm) (HEXt2rpp)
   H+ [periplasm] + Hexanoate (n-C6:0) [periplasm] <=> H+ [cytosol] + Hexanoate (n-C6:0) [cytosol]

146. L-histidine transport via ABC system (periplasm) (HISabcpp), EC 3.6.3.21
   ATP [cytosol] + H2O [cytosol] + L-Histidine [periplasm] => ADP [cytosol] + H+ [cytosol] + L-Histidine [cytosol] + Phosphate [cytosol]
   Genes: (K7H94_RS12570 [WP_021508448_1] and K7H94_RS19605 [WP_021509533_1]) or (WP_021508164.1 and K7H94_RS01710 [WP_021508165_1] and WP_021508166.1 and WP_031279829.1) or (K7H94_RS06160 [WP_021509185_1] and K7H94_RS06165 [WP_021509186_1] and hisP [WP_021509187_1] and argT [WP_031280032_1])

147. L-histidine reversible transport via proton symport (periplasm) (HISt2rpp)
   H+ [periplasm] + L-Histidine [periplasm] <=> H+ [cytosol] + L-Histidine [cytosol]
   Genes: WP_021507540.1

148. L-homoserineserine efflux via proton symport (HOMt2pp)
   L-Homoserine [cytosol] + H+ [periplasm] => H+ [cytosol] + L-Homoserine [periplasm]
   Genes: rhtB [WP_021506962_1] or rhtA [WP_031279870_1]

149. 3-(3-hydroxyphenyl)propionate transport via proton symport, reversible (periplasm) (HPPPNt2rpp)
   3-(3-hydroxy-phenyl)propionate [periplasm] + H+ [periplasm] <=> 3-(3-hydroxy-phenyl)propionate [cytosol] + H+ [cytosol]
   Genes: WP_021507804.1

150. ICITt kt (ICITt_kt)
   H+ [periplasm] + Isocitrate [periplasm] <=> H+ [cytosol] + Isocitrate [cytosol]
   Genes: K7H94_RS09675 [WP_021506091_1]

151. L-idonate transport via proton symport, reversible (periplasm) (IDONt2rpp), EC 3.6.3
   H+ [periplasm] + L-Idonate [periplasm] <=> H+ [cytosol] + L-Idonate [cytosol]
   Genes: WP_021509689.1